Organism: Mahella australiensis 50-1 BON. Proteins placed by automatic annotation (unreviewed entries).

Sub-pathway: 2-hydroxy-3-oxobutyl phosphate from D-ribulose 5-phosphate
Step 1 of 1: 3,4-dihydroxy-2-butanone-4-phosphate synthase (EC 4.1.99.12); GTP cyclohydrolase II (EC 3.5.4.25). Genes: ribBA (Mahau_1519, F3ZYG7)
  D-ribulose 5-phosphate = (2S)-2-hydroxy-3-oxobutyl phosphate + formate + H(+) [RHEA:18457]
  GTP + 4 H2O = 2,5-diamino-6-hydroxy-4-(5-phosphoribosylamino)-pyrimidine + formate + 2 phosphate + 3 H(+) [RHEA:23704]

Sub-pathway: 5-amino-6-(D-ribitylamino)uracil from GTP
Step 2 of 4: diaminohydroxyphosphoribosylaminopyrimidine deaminase (EC 3.5.4.26); 5-amino-6-(5-phosphoribosylamino)uracil reductase (EC 1.1.1.193). Genes: Mahau_1521 (F3ZYG9)
  2,5-diamino-6-hydroxy-4-(5-phosphoribosylamino)-pyrimidine + H2O + H(+) = 5-amino-6-(5-phospho-D-ribosylamino)uracil + NH4(+) [RHEA:21868]
  5-amino-6-(5-phospho-D-ribitylamino)uracil + NADP(+) = 5-amino-6-(5-phospho-D-ribosylamino)uracil + NADPH + H(+) [RHEA:17845]

Sub-pathway: riboflavin from 2-hydroxy-3-oxobutyl phosphate and 5-amino-6-(D-ribitylamino)uracil
Step 1 of 2: 6,7-dimethyl-8-ribityllumazine synthase (EC 2.5.1.78). Genes: ribH (Mahau_1518, F3ZYG6)
  (2S)-2-hydroxy-3-oxobutyl phosphate + 5-amino-6-(D-ribitylamino)uracil = 6,7-dimethyl-8-(1-D-ribityl)lumazine + phosphate + 2 H2O + H(+) [RHEA:26152]

Pathway: riboflavin biosynthesis (cofactor biosynthesis) in Mahella australiensis 50-1 BON.
